Riboflavin biosynthesis in Halodesulfovibrio marinisediminis DSM 17456

Class: Cofactor biosynthesis. Proteins placed by automatic annotation (unreviewed entries).

Sub-pathway: 2-hydroxy-3-oxobutyl phosphate from D-ribulose 5-phosphate
Step 1 of 1: 3,4-dihydroxy-2-butanone-4-phosphate synthase (EC 4.1.99.12). Genes: ribB (SAMN02745161_0583, A0A1N6DYQ4)
  D-ribulose 5-phosphate = (2S)-2-hydroxy-3-oxobutyl phosphate + formate + H(+) [RHEA:18457]
Step 1 of 1: 3,4-dihydroxy-2-butanone-4-phosphate synthase (EC 4.1.99.12); GTP cyclohydrolase II (EC 3.5.4.25). Genes: ribBA (SAMN02745161_0120, A0A1N6DGB3)
  D-ribulose 5-phosphate = (2S)-2-hydroxy-3-oxobutyl phosphate + formate + H(+) [RHEA:18457]
  GTP + 4 H2O = 2,5-diamino-6-hydroxy-4-(5-phosphoribosylamino)-pyrimidine + formate + 2 phosphate + 3 H(+) [RHEA:23704]

Sub-pathway: 5-amino-6-(D-ribitylamino)uracil from GTP
Step 2 of 4: diaminohydroxyphosphoribosylaminopyrimidine deaminase (EC 3.5.4.26); 5-amino-6-(5-phosphoribosylamino)uracil reductase (EC 1.1.1.193). Genes: SAMN02745161_0122 (A0A1N6DGJ3)
  2,5-diamino-6-hydroxy-4-(5-phosphoribosylamino)-pyrimidine + H2O + H(+) = 5-amino-6-(5-phospho-D-ribosylamino)uracil + NH4(+) [RHEA:21868]
  5-amino-6-(5-phospho-D-ribitylamino)uracil + NADP(+) = 5-amino-6-(5-phospho-D-ribosylamino)uracil + NADPH + H(+) [RHEA:17845]

Sub-pathway: riboflavin from 2-hydroxy-3-oxobutyl phosphate and 5-amino-6-(D-ribitylamino)uracil
Step 1 of 2: 6,7-dimethyl-8-ribityllumazine synthase (EC 2.5.1.78). Genes: ribH (SAMN02745161_0119, A0A1N6DGN4)
  (2S)-2-hydroxy-3-oxobutyl phosphate + 5-amino-6-(D-ribitylamino)uracil = 6,7-dimethyl-8-(1-D-ribityl)lumazine + phosphate + 2 H2O + H(+) [RHEA:26152]
